Nucleotide-sugar metabolism in Lentilactobacillus hilgardii DSM 20176 = ATCC 8290

Class: Carbohydrate metabolism. Proteins placed by automatic annotation (unreviewed entries).

Member: UTP--glucose-1-phosphate uridylyltransferase (EC 2.7.7.9). Genes: galU (HMPREF0519_2515, C0XMQ4)
  alpha-D-glucose 1-phosphate + UTP + H(+) = UDP-alpha-D-glucose + diphosphate [RHEA:19889]
